Pim2
Organism: Rattus norvegicus (translated from human by orthology)
Identifier: F1M419

Regulation collected from pathway and interaction resources:
- Pim2 acts on Pim2 [HINT, iPTMnet; PMID 19841674, 25575657]
- Signalling regulators without a cited paper, each activates Pim2: A6HJ62, Stat5b [Wang]
- A6HJ62 induces transcription of Pim2 [KEGG, KEGG-MEDICUS, SIGNOR; PMID 15769897, 16146838]
- Foxp3 induces transcription of Pim2 [GEREDB, HTRIdb; PMID 18424697, 20554955]
- Foxn3 represses transcription of Pim2 [SIGNOR; PMID 24403608]
- Transcription factors without a cited paper, each regulates transcription of Pim2: E2f4 [PAZAR, RegNetwork, TRED, DoRothEA confidence A]
- Transcription factors without a cited paper, each induces transcription of Pim2: Stat5b [KEGG-MEDICUS]
- Binding partners, no direction known: Ikbkg [InnateDB, Lit-BM-17; PMID 20098747]; Kitlg [KEGG]